AMP biosynthesis via salvage pathway in Thermodesulfobacterium geofontis OPF15

Class: Purine metabolism. Proteins placed by automatic annotation (unreviewed entries).

Sub-pathway: AMP from ADP
Step 1 of 1: adenylate kinase (EC 2.7.4.3). Genes: adk (TOPB45_0774, F8C5A4)
  AMP + ATP = 2 ADP [RHEA:12973]
